D-alanine biosynthesis in Levilactobacillus acidifarinae DSM 19394 = JCM 15949

Class: Amino-acid biosynthesis. Proteins placed by automatic annotation (unreviewed entries).

Sub-pathway: D-alanine from L-alanine
Step 1 of 1: alanine racemase (EC 5.1.1.1). Genes: FD25_GL000930 (A0A0R1LI09)
  L-alanine = D-alanine [RHEA:20249]
